Folate transport and metabolism - Thermothielavioides terrestris
KEGG pathway ttt04981
Organism: Thermothielavioides terrestris (Eukaryotes > Fungi > Ascomycetes > Sordariomycetes)
Genes are placed on KEGG's reference pathway by orthology. The organism may not use every step.
Class: Organismal Systems > Digestive system

[Genes]
- THITE_2122644: hypothetical protein [K01934; EC 6.3.3.2]
- THITE_2110770: hypothetical protein [K00288; EC 1.5.1.5, 3.5.4.9, 6.3.4.3]
- THITE_2107143: hypothetical protein [K25004; EC 1.5.1.53]
- THITE_2115191: hypothetical protein [K25004; EC 1.5.1.53]
- THITE_2118585: hypothetical protein [K05665; EC 7.6.2.3]
- THITE_2122124: hypothetical protein [K05681]
- THITE_157502: hypothetical protein [K01930; EC 6.3.2.17]
- THITE_2096971: hypothetical protein [K01930; EC 6.3.2.17]
- THITE_2080461: hypothetical protein [K00287; EC 1.5.1.3]
- THITE_2111027: hypothetical protein [K00600; EC 2.1.2.1]
- THITE_2117287: hypothetical protein [K00600; EC 2.1.2.1]
- THITE_2117859: hypothetical protein [K00560; EC 2.1.1.45]
